DTTP biosynthesis in Minwuia thermotolerans

Class: Pyrimidine metabolism. Proteins placed by automatic annotation (unreviewed entries).

Member: thymidylate synthase (FAD) (EC 2.1.1.148). Genes: thyX (CVT23_16725, A0A2M9FYV6)
  dUMP + (6R)-5,10-methylene-5,6,7,8-tetrahydrofolate + NADPH + H(+) = dTMP + (6S)-5,6,7,8-tetrahydrofolate + NADP(+) [RHEA:29043]
